Organism: Flavobacterium akiainvivens. Proteins placed by automatic annotation (unreviewed entries).

Sub-pathway: lipid IV(A) from (3R)-3-hydroxytetradecanoyl-[acyl-carrier-protein] and UDP-N-acetyl-alpha-D-glucosamine
Step 2 of 6: UDP-3-O-acyl-N-acetylglucosamine deacetylase (EC 3.5.1.108); 3-hydroxyacyl-[acyl-carrier-protein] dehydratase (EC 4.2.1.59). Genes: lpxC (AM493_03445, A0A0M8M7S8)
  a UDP-3-O-[(3R)-3-hydroxyacyl]-N-acetyl-alpha-D-glucosamine + H2O = a UDP-3-O-[(3R)-3-hydroxyacyl]-alpha-D-glucosamine + acetate [RHEA:67816]
  a (3R)-hydroxyacyl-[ACP] = a (2E)-enoyl-[ACP] + H2O [RHEA:13097]
Step 6 of 6: tetraacyldisaccharide 4'-kinase (EC 2.7.1.130). Genes: lpxK (AM493_09005, A0A0M8MCW3)
  a lipid A disaccharide + ATP = a lipid IVA + ADP + H(+) [RHEA:67840]

Pathway: lipid IV(A) biosynthesis (glycolipid biosynthesis) in Flavobacterium akiainvivens.
